AGORA2 Colibacter massiliensis DSM 103304: Nucleotide interconversion
Organism: Colibacter massiliensis DSM 103304
47 reactions and 24 genes.

1. Adenylate Kinase (ADK1), EC 2.7.4.3
   AMP + ATP <-> 2 ADP  (cytosol)
   Genes: BQ2674_RS05715

2. ADPribose Diphosphatase (ADPRDP), EC 3.6.1.13
   ADPribose + H2O -> AMP + 2 H+ + alpha-D-Ribose 5-phosphate  (cytosol)
   Genes: BQ2674_RS02010

3. 3, 5-Bisphosphate Nucleotidase (BPNT), EC 3.1.3.7, 3.1.3.97
   H2O + adenosine 3,5-bismonophosphate(4-) -> AMP + phosphate  (cytosol)

4. Cytidylate Kinase (CMP) (CYTK1), EC 2.7.4.14, 2.7.4.25
   ATP + CMP <-> ADP + CDP  (cytosol)
   Genes: BQ2674_RS01720

5. Cytidylate Kinase (dCMP) (CYTK2), EC 2.7.4.13, 2.7.4.14, 2.7.4.25
   ATP + dCMP <-> ADP + dCDP  (cytosol)
   Genes: BQ2674_RS01720

6. Deoxyuridine Phosphorylase (DURIPP), EC 2.4.2.1, 2.4.2.2, 2.4.2.3, 2.4.2.4
   Deoxyuridine + phosphate <-> 2-Deoxy-D-ribose 1-phosphate + uracil  (cytosol)
   Genes: BQ2674_RS02020

7. Nucleoside-Diphosphate Kinase (ATP:GDP) (NDPK1), EC 2.7.4.6
   ATP + GDP <-> ADP + GTP  (cytosol)

8. Nucleoside-Diphosphate Kinase (ATP:UDP) (NDPK2), EC 2.7.4.6
   ATP + UDP <-> ADP + UTP  (cytosol)

9. CTP Synthase (NH3) (CTPS1), EC 6.3.4.2
   ATP + Ammonium + UTP -> ADP + CTP + 2 H+ + phosphate  (cytosol)
   Genes: BQ2674_RS05290

10. dCTP deaminase (DCTPD2), EC 3.5.4.13
   CTP + H2O + H+ -> Ammonium + UTP  (cytosol)
   Genes: BQ2674_RS02900

11. Nucleoside triphosphate pyrophosphorylase (utp) (NTPP8), EC 3.6.1.8, 3.6.1.9
   H2O + UTP -> H+ + Diphosphate + UMP  (cytosol)
   Genes: BQ2674_RS02645

12. UMP Kinase (UMPK), EC 2.7.4.14, 2.7.4.22, 2.7.4.4
   ATP + UMP <-> ADP + UDP  (cytosol)
   Genes: BQ2674_RS03080

13. ribonucleoside-triphosphate reductase (UTP) (RNTR4), EC 1.17.4.2
   Reduced thioredoxin + UTP -> dUTP + H2O + Oxidized thioredoxin  (cytosol)
   Genes: BQ2674_RS00715

14. Nucleoside triphosphate pyrophosphorylase (ctp) (NTPP4), EC 3.6.1.65, 3.6.1.8, 3.6.1.9
   CTP + H2O -> CMP + H+ + Diphosphate  (cytosol)
   Genes: BQ2674_RS02645

15. ribonucleoside-triphosphate reductase (CTP) (RNTR3), EC 1.17.4.2
   CTP + Reduced thioredoxin -> dCTP + H2O + Oxidized thioredoxin  (cytosol)
   Genes: BQ2674_RS00715

16. dCTP deaminase (DCTPD), EC 3.5.4.13
   dCTP + H2O + H+ -> dUTP + Ammonium  (cytosol)
   Genes: BQ2674_RS02900

17. 5-Nucleotidase (dAMP) (NTD6), EC 3.1.3.5, 3.1.3.89
   dAMP(2-) + H2O -> 2-deoxyadenosine + phosphate  (cytosol)
   Genes: BQ2674_RS00080 or (BQ2674_RS05215 or BQ2674_RS03055)

18. 5-Nucleotidase (AMP) (NTD7), EC 3.1.3.5
   AMP + H2O -> Adenosine + phosphate  (cytosol)
   Genes: BQ2674_RS00080

19. Purine-Nucleoside Phosphorylase (Adenosine) (PUNP1), EC 2.4.2.1
   Adenosine + phosphate <-> Adenine + alpha-D-Ribose 1-phosphate  (cytosol)

20. nucleoside-triphosphatase (GTP) (NTP3), EC 3.6.1.15, 3.6.1.5, 3.6.5.1
   GTP + H2O -> GDP + H+ + phosphate  (cytosol)
   Genes: BQ2674_RS03205

21. Nucleoside Triphosphate Pyrophosphorylase (dITP) (NTPP10), EC 3.6.1.-, 3.6.1.66
   dITP(4-) + H2O -> 2-deoxyinosine 5-phosphate(2-) + H+ + Diphosphate  (cytosol)
   Genes: BQ2674_RS02700

22. Nucleoside Triphosphate Pyrophosphorylase (XTP) (NTPP11), EC 3.6.1.19
   H2O + XTP -> H+ + Diphosphate + Xanthosine 5-phosphate  (cytosol)
   Genes: BQ2674_RS02700

23. GMP Synthase (GMPS2), EC 6.3.5.2
   ATP + L-glutamine + H2O + Xanthosine 5-phosphate -> AMP + L-glutamate + GMP + 2 H+ + Diphosphate  (cytosol)
   Genes: BQ2674_RS00895 or BQ2674_RS00895

24. Guanylate Kinase (GMP:ATP) (GK1), EC 2.7.4.8
   ATP + GMP <-> ADP + GDP  (cytosol)
   Genes: BQ2674_RS03260

25. guanylate kinase (GMPdATP) (GK2), EC 2.7.4.8
   dATP + GMP <-> dADP + GDP  (cytosol)
   Genes: BQ2674_RS03260

26. ATP:AMP Phosphotransferase Ec:2.7.4.11 (r0345)
   ATP + dAMP(2-) <-> ADP + dADP  (cytosol)
   Genes: BQ2674_RS05715

27. 5-Nucleotidase (GMP) (NTD9), EC 3.1.3.5
   GMP + H2O -> Guanosine + phosphate  (cytosol)
   Genes: BQ2674_RS00080 or (BQ2674_RS05215 or BQ2674_RS03055)

28. guanosine kinase (GSNK), EC 2.7.1.73
   ATP + Guanosine -> ADP + GMP + H+  (cytosol)

29. 5-Nucleotidase (XMP) (NTD10), EC 3.1.3.5
   H2O + Xanthosine 5-phosphate -> phosphate + xanthosine  (cytosol)
   Genes: BQ2674_RS00080 or (BQ2674_RS03055 or BQ2674_RS05215)

30. Nucleoside triphosphate pyrophosphorylase (atp) (NTPP6), EC 3.6.1.8, 3.6.1.9
   ATP + H2O -> AMP + H+ + Diphosphate  (cytosol)
   Genes: BQ2674_RS02645

31. Nucleoside Triphosphate Pyrophosphorylase (ITP) (NTPP9), EC 3.6.1.-, 3.6.1.8, 3.6.1.9
   H2O + ITP(3-) -> H+ + IMP + Diphosphate  (cytosol)
   Genes: BQ2674_RS02700

32. Adenylosuccinate Synthase (ADSS), EC 6.3.4.4
   L-aspartate + GTP + IMP -> N6-(1,2-Dicarboxyethyl)-AMP + GDP + 2 H+ + phosphate  (cytosol)
   Genes: BQ2674_RS07015

33. IMP Dehydrogenase (IMPD), EC 1.1.1.205
   H2O + IMP + NAD+ -> H+ + NADH + Xanthosine 5-phosphate  (cytosol)
   Genes: BQ2674_RS00105

34. guanosine-3,5-bis(diphosphate) 3-diphosphatase (PPGPPDP), EC 3.1.7.2
   H2O + Guanosine 3,5-bis(diphosphate) -> GDP + Diphosphate  (cytosol)
   Genes: BQ2674_RS03710

35. Ribonucleoside-Diphosphate Reductase (GDP) (RNDR2), EC 1.17.4.1
   GDP + Reduced thioredoxin -> dGDP + H2O + Oxidized thioredoxin  (cytosol)
   Genes: BQ2674_RS00755 or BQ2674_RS07580

36. Deoxyguanylate Kinase (dGMP:ATP) (DGK1), EC 2.7.4.12, 2.7.4.13, 2.7.4.8
   ATP + dGMP <-> ADP + dGDP  (cytosol)
   Genes: BQ2674_RS03260

37. ribonucleoside-triphosphate reductase (ATP) (RNTR1), EC 1.17.4.2
   ATP + Reduced thioredoxin -> dATP + H2O + Oxidized thioredoxin  (cytosol)
   Genes: BQ2674_RS00715

38. ribonucleoside-triphosphate reductase (GTP) (RNTR2), EC 1.17.4.2
   GTP + Reduced thioredoxin -> dGTP + H2O + Oxidized thioredoxin  (cytosol)
   Genes: BQ2674_RS00715

39. Nucleoside triphosphate pyrophosphorylase (dgtp) (NTPP1), EC 3.6.1.-, 3.6.1.19, 3.6.1.9
   dGTP + H2O -> dGMP + H+ + Diphosphate  (cytosol)
   Genes: BQ2674_RS02645

40. 5-Nucleotidase (dGMP) (NTD8), EC 3.1.3.5, 3.1.3.89
   dGMP + H2O -> Deoxyguanosine + phosphate  (cytosol)
   Genes: BQ2674_RS00080 or (BQ2674_RS05215 or BQ2674_RS03055)

41. Nucleoside triphosphate tripolyhydrolase (NTPTP1), EC 3.1.5.1
   dGTP + H2O -> Deoxyguanosine + triphosphate(5-)  (cytosol)
   Genes: BQ2674_RS01540

42. adenylate kinase (Inorganic triphosphate) (ADK2), EC 2.7.4.3
   AMP + triphosphate(5-) <-> ADP + Diphosphate  (cytosol)
   Genes: BQ2674_RS05715

43. Thymidylate Synthase (TMDS), EC 2.1.1.45
   dUMP + 5,10-Methylenetetrahydrofolate -> 7,8-Dihydrofolate + dTMP  (cytosol)
   Genes: BQ2674_RS05095

44. DTMP Kinase (DTMPK), EC 2.7.4.12, 2.7.4.13, 2.7.4.9
   ATP + dTMP -> ADP + dTDP  (cytosol)
   Genes: BQ2674_RS06485

45. Nucleoside-Diphosphate Kinase (ATP:dTDP) (NDPK4), EC 2.7.4.6
   ATP + dTDP <-> ADP + dTTP  (cytosol)

46. Nucleoside triphosphate pyrophosphorylase (dttp) (NTPP7), EC 3.6.1.19
   dTTP + H2O -> dTMP + H+ + Diphosphate  (cytosol)
   Genes: BQ2674_RS02645

47. ATP:dUMP Phosphotransferase (URIDK3), EC 3.2.1.18
   ATP + dUMP <-> ADP + dUDP  (cytosol)
   Genes: BQ2674_RS06485

Genes: BQ2674_RS05715, BQ2674_RS02010, BQ2674_RS07015, BQ2674_RS05290, BQ2674_RS01720, BQ2674_RS02900, BQ2674_RS03260, BQ2674_RS06485, BQ2674_RS02020, BQ2674_RS00895, BQ2674_RS00105, BQ2674_RS00080, BQ2674_RS03055, BQ2674_RS05215, BQ2674_RS03205, BQ2674_RS02645, BQ2674_RS02700, BQ2674_RS01540, BQ2674_RS03710, BQ2674_RS00755, BQ2674_RS07580, BQ2674_RS00715, BQ2674_RS05095, BQ2674_RS03080